Organism: Mus musculus (translated from human by orthology)
Modification: phosphorylation
Evidence: text mining, prediction, high-throughput screens or automatic expansion of pathway diagrams; not curated as such by hand; the effect may be indirect

Proteins and sites reported downstream:
1. Cdk1: Tyr15 [REACH; PMID 33445784]

Upstream protein: Mmp8
Protein name: Neutrophil collagenase